L-kynurenine degradation in Pedobacter frigoris

Class: Amino-acid degradation. Proteins placed by automatic annotation (unreviewed entries).

Sub-pathway: L-alanine and anthranilate from L-kynurenine
Step 1 of 1: kynureninase (EC 3.7.1.3). Genes: kynU (FA047_04425, A0A4U1CR63)
  3-hydroxy-L-kynurenine + H2O = 3-hydroxyanthranilate + L-alanine + H(+) [RHEA:25143]
  L-kynurenine + H2O = anthranilate + L-alanine + H(+) [RHEA:16813]
